L-arginine biosynthesis in Limosa lapponica baueri

Class: Amino-acid biosynthesis. Proteins placed by automatic annotation (unreviewed entries).

Other members. Genes: llap_20191 (A0A2I0T6T5)
